UMP biosynthesis via de novo pathway in Methylotenera versatilis 301

Class: Pyrimidine metabolism. Proteins placed by automatic annotation (unreviewed entries).

Sub-pathway: (S)-dihydroorotate from bicarbonate
Step 1 of 3: carbamoyl-phosphate synthase (glutamine-hydrolyzing) (EC 6.3.5.5); glutaminase (EC 3.5.1.2). Genes: carA (M301_2000, D7DK11)
  hydrogencarbonate + L-glutamine + 2 ATP + H2O = carbamoyl phosphate + L-glutamate + 2 ADP + phosphate + 2 H(+) [RHEA:18633]
  L-glutamine + H2O = L-glutamate + NH4(+) [RHEA:15889]
Step 1 of 3: carbamoyl-phosphate synthase (glutamine-hydrolyzing) (EC 6.3.5.5); carbamoyl-phosphate synthase (ammonia) (EC 6.3.4.16). Genes: carB (M301_1998, D7DK09)
  hydrogencarbonate + L-glutamine + 2 ATP + H2O = carbamoyl phosphate + L-glutamate + 2 ADP + phosphate + 2 H(+) [RHEA:18633]
  hydrogencarbonate + NH4(+) + 2 ATP = carbamoyl phosphate + 2 ADP + phosphate + 2 H(+) [RHEA:18029]
Step 2 of 3: aspartate carbamoyltransferase (EC 2.1.3.2). Genes: pyrB (M301_0651, D7DNL8)
  carbamoyl phosphate + L-aspartate = N-carbamoyl-L-aspartate + phosphate + H(+) [RHEA:20013]
Step 3 of 3: dihydroorotase (EC 3.5.2.3). Genes: pyrC (M301_2433, D7DML8)
  (S)-dihydroorotate + H2O = N-carbamoyl-L-aspartate + H(+) [RHEA:24296]

Sub-pathway: orotate from (S)-dihydroorotate (quinone route)
Step 1 of 1: dihydroorotate dehydrogenase (quinone) (EC 1.3.5.2). Genes: pyrD (M301_2362, D7DM31)
  (S)-dihydroorotate + a quinone = orotate + a quinol [RHEA:30187]

Sub-pathway: UMP from orotate
Step 1 of 2: orotate phosphoribosyltransferase (EC 2.4.2.10). Genes: pyrE (M301_2596, D7DNF2)
  orotidine 5'-phosphate + diphosphate = orotate + 5-phospho-alpha-D-ribose 1-diphosphate [RHEA:10380]
Step 2 of 2: orotidine-5'-phosphate decarboxylase (EC 4.1.1.23). Genes: pyrF (M301_1617, D7DIW2)
  orotidine 5'-phosphate + H(+) = UMP + CO2 [RHEA:11596]
